Pathway: Chloroalkane and chloroalkene degradation - Treponema rectale
KEGG pathway trc00625
Organism: Treponema rectale (Prokaryotes > Bacteria > Spirochaetota > Treponema)
Genes are placed on KEGG's reference pathway by orthology. The organism may not use every step.
Class: Metabolism > Xenobiotics biodegradation and metabolism

## Reactions
* trans-3-Chloro-2-propene-1-ol => trans-3-Chloroallyl aldehyde. trans-3-Chloro-2-propene-1-ol + NAD+ <=> trans-3-Chloroallyl aldehyde + NADH + H+ (R05233, EC 1.1.1.1). Catalysed by acetaldehyde dehydrogenase / alcohol dehydrogenase: DYE49_02070.
* cis-3-Chloro-2-propene-1-ol => cis-3-Chloroallyl aldehyde. cis-3-Chloro-2-propene-1-ol + NAD+ <=> cis-3-Chloroallyl aldehyde + NADH + H+ (R05234, EC 1.1.1.1). Catalysed by acetaldehyde dehydrogenase / alcohol dehydrogenase: DYE49_02070.
